# Cysteine Biosynthesis (SMP0644255)

Organism: Veillonella dispar ATCC 17748
Category: Metabolite Pathway / Metabolic
Propagated by homology from SMP0000821

## Description
The pathway of cysteine biosynthesis is a two-step conversion starting from L-serine and yielding L-cysteine. L-serine biosynthesis is shown for context. L-cysteine can also be synthesized from sulfate derivatives. The process through L-serine involves a serine acetyltransferase that produces a O-acetylserine which reacts together with hydrogen sulfide through a cysteine synthase complex in order to produce L-cysteine and acetic acid. Hydrogen sulfide is produced from a sulfate. Sulfate reacts with sulfate adenylyltransferase to produce adenosine phosphosulfate. This compound in turn is phosphorylated through a adenylyl-sulfate kinase into a phosphoadenosine phosphosulfate which in turn reacts with a phosphoadenosine phosphosulfate reductase to produce a sulfite. The sulfite reacts with a sulfite reductase to produce the hydrogen sulfide. This pathway shows the second step of cysteine biosynthesis (at genetic level). Both cysteine synthase isozymes undergo the positive control by the cysteine-responsive transcription factor CysB. Only cysteine synthase A (CysK) forms a complex with serine acetyltransferase and it is the only cysteine synthase that is required for cell viability with cysteine-free medium. Cysteine synthases may also work as the sulfur scavenging systemfor sulfur starvation by taking sulfur off of L-cysteine.

## Compounds and other labels in the diagram
3-Phosphoglyceric acid; Acetic acid; Acetyl-CoA; Adenosine 3',5'-diphosphate; Adenosine diphosphate; Adenosine phosphosulfate; Adenosine triphosphate; Coenzyme A; Cysteine-S-sulfate; DL-O-Phosphoserine; Hydrogen Ion; Hydrogen sulfide; L-Cysteine; L-Glutamic acid; L-Serine; NAD; NADH; NADP; NADPH; O-Acetylserine; oxidized thioredoxin ; Oxoglutaric acid; Phosphate; Phosphoadenosine phosphosulfate; Phosphohydroxypyruvic acid; Pyrophosphate; reduced thioredoxin; Sulfate; Sulfite; Thiosulfate; Water